(S)-allantoin degradation in Parahoeflea halophila

Class: Nitrogen metabolism. Proteins placed by automatic annotation (unreviewed entries).

Sub-pathway: (S)-ureidoglycolate from allantoate (aminidohydrolase route)
Step 1 of 1: allantoicase (EC 3.5.3.4). Genes: alc (SAMN05877838_3411, A0A286IGL5)
  allantoate + H2O = (S)-ureidoglycolate + urea [RHEA:11016]

Not placed at a step:
Member: ureidoglycolate lyase (EC 4.3.2.3). Genes: allA (SAMN05877838_2655, A0A286ICG5)
  (S)-ureidoglycolate = urea + glyoxylate [RHEA:11304]
